Chorismate biosynthesis in Gilliamella bombicola

Class: Metabolic intermediate biosynthesis. Proteins placed by automatic annotation (unreviewed entries).

Sub-pathway: chorismate from D-erythrose 4-phosphate and phosphoenolpyruvate
Step 1 of 7: 3-deoxy-7-phosphoheptulonate synthase (EC 2.5.1.54). Genes: GA0061081_10525 (A0A1C4BM07)
  D-erythrose 4-phosphate + phosphoenolpyruvate + H2O = 7-phospho-2-dehydro-3-deoxy-D-arabino-heptonate + phosphate [RHEA:14717]
Step 2 of 7: 3-dehydroquinate synthase (EC 4.2.3.4). Genes: aroB (GA0061081_10522, A0A1C4BLB5)
  7-phospho-2-dehydro-3-deoxy-D-arabino-heptonate = 3-dehydroquinate + phosphate [RHEA:21968]
Step 3 of 7: 3-dehydroquinate dehydratase (EC 4.2.1.10). Genes: aroD (GA0061081_11614, A0A1C4DE11)
  3-dehydroquinate = 3-dehydroshikimate + H2O [RHEA:21096]
Step 4 of 7: shikimate dehydrogenase (NADP(+)) (EC 1.1.1.25). Genes: aroE (GA0061081_11613, A0A1C4DE30), aroE (GA0061081_11715, A0A1C4DGE4)
  shikimate + NADP(+) = 3-dehydroshikimate + NADPH + H(+) [RHEA:17737]
Step 5 of 7: shikimate kinase (EC 2.7.1.71). Genes: aroK (GA0061081_101193, A0A1C3Z0A3), aroK (GA0061081_11717, A0A1C4DGL7)
  shikimate + ATP = 3-phosphoshikimate + ADP + H(+) [RHEA:13121]
Step 6 of 7: 3-phosphoshikimate 1-carboxyvinyltransferase (EC 2.5.1.19). Genes: aroA (GA0061081_11146, A0A1C4CWI6)
  3-phosphoshikimate + phosphoenolpyruvate = 5-O-(1-carboxyvinyl)-3-phosphoshikimate + phosphate [RHEA:21256]
Step 7 of 7: chorismate synthase (EC 4.2.3.5). Genes: aroC (GA0061081_103170, A0A1C4AWY7)
  5-O-(1-carboxyvinyl)-3-phosphoshikimate = chorismate + phosphate [RHEA:21020]
